Pentose phosphate pathway in Legionella geestiana

Class: Carbohydrate degradation. Proteins placed by automatic annotation (unreviewed entries).

Sub-pathway: D-ribose 5-phosphate from D-ribulose 5-phosphate (non-oxidative stage)
Step 1 of 1: ribose-5-phosphate isomerase (EC 5.3.1.6). Genes: rpiA (Lgee_1893, A0A0W0TNQ7)
  aldehydo-D-ribose 5-phosphate = D-ribulose 5-phosphate [RHEA:14657]
